A KEGG organism pathway
Organism: Nitrosomonas communis (Prokaryotes > Bacteria > Betaproteobacteria > Nitrosomonas)
The steps and any description are KEGG's general ones. This genome's genes are matched to them by orthology.

Reactions:
  D-Ornithine <=> 5-Amino-2-oxopentanoic acid. D-Ornithine + 2-Oxo acid <=> 5-Amino-2-oxopentanoic acid + D-Amino acid (R02459, EC 2.6.1.21). Catalysed by D-alanine transaminase: AAW31_11390.
  D-Arginine <=> 5-Guanidino-2-oxopentanoate. D-Arginine + 2-Oxo acid <=> 5-Guanidino-2-oxopentanoate + D-Amino acid (R02924, EC 2.6.1.21). Catalysed by D-alanine transaminase: AAW31_11390.
  L-Alanine <=> D-Alanine (R00401, EC 5.1.1.1). Catalysed by alanine racemase: AAW31_11775.
  D-Alanine <=> Pyruvate. D-Alanine + 2-Oxoglutarate <=> Pyruvate + D-Glutamate (R01148, EC 2.6.1.21). Catalysed by D-alanine transaminase: AAW31_11390.
  D-Alanine => D-Alanyl-D-alanine. ATP + 2 D-Alanine <=> ADP + Orthophosphate + D-Alanyl-D-alanine (R01150, EC 6.3.2.4). Catalysed by D-alanine-D-alanine ligase: AAW31_07385.
  D-Alanine <=> Pyruvate. D-Amino acid + Pyruvate <=> 2-Oxo acid + D-Alanine (R01344, EC 2.6.1.21). Catalysed by D-alanine transaminase: AAW31_11390.
  D-Glutamate => UDP-N-acetylmuramoyl-L-alanyl-D-glutamate. ATP + UDP-N-acetylmuramoyl-L-alanine + D-Glutamate <=> ADP + Orthophosphate + UDP-N-acetylmuramoyl-L-alanyl-D-glutamate (R02783, EC 6.3.2.9). Catalysed by UDP-N-acetylmuramoylalanine--D-glutamate ligase: murD (AAW31_07410).
  D-Phenylalanine <=> Phenylpyruvate. D-Phenylalanine + 2-Oxoglutarate <=> Phenylpyruvate + D-Glutamate (R01582, EC 2.6.1.21). Catalysed by D-alanine transaminase: AAW31_11390.
  LL-2,6-Diaminoheptanedioate <=> meso-2,6-Diaminoheptanedioate (R02735, EC 5.1.1.7). Catalysed by diaminopimelate epimerase: AAW31_06380.
  meso-2,6-Diaminoheptanedioate => L-Lysine. meso-2,6-Diaminoheptanedioate <=> L-Lysine + CO2 (R00451, EC 4.1.1.20). Catalysed by diaminopimelate decarboxylase: AAW31_03935, AAW31_06355.
  D-Lysine => 6-Amino-2-oxohexanoate. D-Lysine + 2-Oxo acid <=> 6-Amino-2-oxohexanoate + D-Amino acid (R02851, EC 2.6.1.21). Catalysed by D-alanine transaminase: AAW31_11390.

This pathway is D-Amino acid metabolism - Nitrosomonas communis.
KEGG pathway nco00470
Class: Metabolism > Metabolism of other amino acids
